(R)-pantothenate biosynthesis in Aminobacterium colombiense DSM 12261

Class: Cofactor biosynthesis. Proteins placed by automatic annotation (unreviewed entries).

Sub-pathway: (R)-pantoate from 3-methyl-2-oxobutanoate
Step 1 of 2: 3-methyl-2-oxobutanoate hydroxymethyltransferase (EC 2.1.2.11). Genes: panB (Amico_0086, D5ECF2), panB (Amico_1604, D5EGN8)
  (6R)-5,10-methylene-5,6,7,8-tetrahydrofolate + 3-methyl-2-oxobutanoate + H2O = 2-dehydropantoate + (6S)-5,6,7,8-tetrahydrofolate [RHEA:11824]
Step 2 of 2: 2-dehydropantoate 2-reductase (EC 1.1.1.169). Genes: Amico_0045 (D5ECB1), Amico_0087 (D5ECF3)
  (R)-pantoate + NADP(+) = 2-dehydropantoate + NADPH + H(+) [RHEA:16233]

Sub-pathway: (R)-pantothenate from (R)-pantoate and beta-alanine
Step 1 of 1: pantoate--beta-alanine ligase (AMP-forming) (EC 6.3.2.1). Genes: panC (Amico_0009, D5EC76)
  (R)-pantoate + beta-alanine + ATP = (R)-pantothenate + AMP + diphosphate + H(+) [RHEA:10912]
